AMP biosynthesis via salvage pathway in Pseudomonas flexibilis

Class: Purine metabolism. Proteins placed by automatic annotation (unreviewed entries).

Sub-pathway: AMP from ADP
Step 1 of 1: adenylate kinase (EC 2.7.4.3). Genes: adk (PT85_06320, A0A0B3C2D6)
  AMP + ATP = 2 ADP [RHEA:12973]

Sub-pathway: AMP from adenine
Step 1 of 1: adenine phosphoribosyltransferase (EC 2.4.2.7). Genes: apt (PT85_12720, A0A0B3BSS9)
  AMP + diphosphate = 5-phospho-alpha-D-ribose 1-diphosphate + adenine [RHEA:16609]
